One subsystem of AGORA2 Lachnospiraceae nov ERR1022433, a genome-scale metabolic model of Lachnospiraceae nov ERR1022433, version 2.01: 123 reactions and 108 genes.
Reactions are grouped by the subsystem they have in other AGORA2 strains.

reaction | equation | compartment | EC | gene rule | PMID
Demand for ATP, Cytosolic | ATP + H2O → ADP + H+ + phosphate | cytoplasm | - | - | -
DNA replication | → DNA replication | cytoplasm | - | ERR1022433.contigs.RAST.CDS.1596 and ERR1022433.contigs.RAST.CDS.1179 and ERR1022433.contigs.RAST.CDS.2053 and unknown gene and (ERR1022433.contigs.RAST.CDS.3592 or ERR1022433.contigs.RAST.CDS.4329) and (ERR1022433.contigs.RAST.CDS.1592 or ERR1022433.contigs.RAST.CDS.1923) and (ERR1022433.contigs.RAST.CDS.312 or ERR1022433.contigs.RAST.CDS.1515) and unknown gene and ERR1022433.contigs.RAST.CDS.5192 and ERR1022433.contigs.RAST.CDS.2494 and ERR1022433.contigs.RAST.CDS.1597 and ERR1022433.contigs.RAST.CDS.3330 and unknown gene and ERR1022433.contigs.RAST.CDS.2433 and ERR1022433.contigs.RAST.CDS.4443 and ERR1022433.contigs.RAST.CDS.5191 and (ERR1022433.contigs.RAST.CDS.5436 or ERR1022433.contigs.RAST.CDS.3443) and unknown genes and (ERR1022433.contigs.RAST.CDS.3324 or ERR1022433.contigs.RAST.CDS.2307) and unknown gene and (ERR1022433.contigs.RAST.CDS.1922 or ERR1022433.contigs.RAST.CDS.1593) and ERR1022433.contigs.RAST.CDS.2466 | -
Protein biosynthesis | → Protein biosynthesis | cytoplasm | - | ERR1022433.contigs.RAST.CDS.3938 and ERR1022433.contigs.RAST.CDS.3045 and ERR1022433.contigs.RAST.CDS.1386 and ERR1022433.contigs.RAST.CDS.5334 and ERR1022433.contigs.RAST.CDS.5460 and ERR1022433.contigs.RAST.CDS.834 and ERR1022433.contigs.RAST.CDS.3940 and ERR1022433.contigs.RAST.CDS.3913 and ERR1022433.contigs.RAST.CDS.5116 and ERR1022433.contigs.RAST.CDS.3929 and ERR1022433.contigs.RAST.CDS.3924 and ERR1022433.contigs.RAST.CDS.1033 and ERR1022433.contigs.RAST.CDS.1728 and ERR1022433.contigs.RAST.CDS.3513 and (ERR1022433.contigs.RAST.CDS.632 or ERR1022433.contigs.RAST.CDS.4353) and ERR1022433.contigs.RAST.CDS.3936 and ERR1022433.contigs.RAST.CDS.1032 and ERR1022433.contigs.RAST.CDS.3943 and ERR1022433.contigs.RAST.CDS.3944 and ERR1022433.contigs.RAST.CDS.4638 and ERR1022433.contigs.RAST.CDS.3915 and ERR1022433.contigs.RAST.CDS.3935 and ERR1022433.contigs.RAST.CDS.5115 and ERR1022433.contigs.RAST.CDS.2540 and ERR1022433.contigs.RAST.CDS.894 and ERR1022433.contigs.RAST.CDS.1394 and ERR1022433.contigs.RAST.CDS.3927 and ERR1022433.contigs.RAST.CDS.2480 and unknown gene and ERR1022433.contigs.RAST.CDS.3932 and ERR1022433.contigs.RAST.CDS.3937 and ERR1022433.contigs.RAST.CDS.3942 and ERR1022433.contigs.RAST.CDS.3962 and ERR1022433.contigs.RAST.CDS.2435 and (ERR1022433.contigs.RAST.CDS.2118 or ERR1022433.contigs.RAST.CDS.3516) and ERR1022433.contigs.RAST.CDS.3941 and ERR1022433.contigs.RAST.CDS.5056 and ERR1022433.contigs.RAST.CDS.3931 and ERR1022433.contigs.RAST.CDS.4640 and ERR1022433.contigs.RAST.CDS.1516 and ERR1022433.contigs.RAST.CDS.5362 and ERR1022433.contigs.RAST.CDS.856 and ERR1022433.contigs.RAST.CDS.1663 and ERR1022433.contigs.RAST.CDS.184 and ERR1022433.contigs.RAST.CDS.3928 and unknown gene and ERR1022433.contigs.RAST.CDS.4639 and ERR1022433.contigs.RAST.CDS.3926 and ERR1022433.contigs.RAST.CDS.17 and ERR1022433.contigs.RAST.CDS.1514 and ERR1022433.contigs.RAST.CDS.5364 and unknown gene and ERR1022433.contigs.RAST.CDS.3933 and ERR1022433.contigs.RAST.CDS.1461 and ERR1022433.contigs.RAST.CDS.3514 and ERR1022433.contigs.RAST.CDS.5333 and ERR1022433.contigs.RAST.CDS.3934 and ERR1022433.contigs.RAST.CDS.2496 and ERR1022433.contigs.RAST.CDS.2654 and ERR1022433.contigs.RAST.CDS.3916 and ERR1022433.contigs.RAST.CDS.5461 and ERR1022433.contigs.RAST.CDS.1021 and ERR1022433.contigs.RAST.CDS.2655 and ERR1022433.contigs.RAST.CDS.2704 and ERR1022433.contigs.RAST.CDS.5117 and ERR1022433.contigs.RAST.CDS.3930 and ERR1022433.contigs.RAST.CDS.3918 and ERR1022433.contigs.RAST.CDS.3881 and ERR1022433.contigs.RAST.CDS.4172 and unknown gene and ERR1022433.contigs.RAST.CDS.5111 and ERR1022433.contigs.RAST.CDS.2059 and ERR1022433.contigs.RAST.CDS.3917 and ERR1022433.contigs.RAST.CDS.3939 and ERR1022433.contigs.RAST.CDS.3925 and (ERR1022433.contigs.RAST.CDS.5055 or ERR1022433.contigs.RAST.CDS.4637) and ERR1022433.contigs.RAST.CDS.1518 | -
RNA transcription | → RNA transcription | cytoplasm | - | ERR1022433.contigs.RAST.CDS.1599 and unknown gene and ERR1022433.contigs.RAST.CDS.5123 and ERR1022433.contigs.RAST.CDS.2054 and ERR1022433.contigs.RAST.CDS.1390 and ERR1022433.contigs.RAST.CDS.3977 and unknown genes and ERR1022433.contigs.RAST.CDS.1705 and ERR1022433.contigs.RAST.CDS.5122 and unknown gene and ERR1022433.contigs.RAST.CDS.3914 and ERR1022433.contigs.RAST.CDS.3442 | -
Boundary reactions, cytoplasm, leaves the system: 4-Hydroxy-benzyl alcohol; 5-deoxyribose; Hydroquinone.
Boundary reactions, extracellular, both ways: meso-2,6-Diaminoheptanedioate; L-cysteate(1-); Acetate; Acetaldehyde; N-acetyl-D-glucosamine; L-alanine; L-alanyl-L-aspartate; L-alanyl-L-glutamine; L-alanyl-L-glutamate; L-alanylglycine; L-alanyl-L-histidine; L-alanyl-L-leucine; L-alanyl-L-threonine; L-arabinose; Arabinotriose; Arbutin; L-arginine; Biotin; butanesulfonate; calcium(2+); Cadmium; cellobiose; L-cysteinylglycine; Choline; Chloride; Carbon dioxide; Co2+; chromate; Cu2+; laurate; 2-deoxy-D-ribose; ethanesulfonate; Ethanol; Fe2+; Fe3+; Folate; Formate; D-Fructose; D-Galactose; galactitol; D-Glucosamine; D-glucose; L-glutamine; L-glutamate; Glycyl-L-asparagine; Glycyl-L-aspartate; glycine betaine; Glycerol 3-phosphate; Gly-Cys; Glycyl-L-glutamine; Glycyl-L-glutamate; Glycylleucine; Glycyl-L-methionine; Glycylphenylalanine; Glycylproline; Glycyl-L-tyrosine; proton; Water; hexanesulfonate; Hg2+; L-histidine; Hypoxanthine; L-isoleucine; Isethionic acid; potassium; D-lactate; Lactose; L-leucine; Maltose; Maltohexaose; maltotriose; D-Mannose; L-methionyl-L-alanine; magnesium; Mn2+; D-Mannitol; 3-(n-Morpholino)Propanesulfonic Acid; Menaquinone 7; methanesulfonate; Sodium; Ammonium; NMN; Nitrate; O2; octadecanoate (n-C18:0); Ornithine; Lead; L-phenylalanine; Protoheme; hydrogenphosphate; (R)-Pantothenate; L-proline; Putrescine; D-ribose; Riboflavin; Salicin; D-glucitol; L-serine; Siroheme; sulfate; Spermidine; Succinate; Sucrose; sulfoacetate; Taurine; Thiamin; Trehalose; tetradecanoate (n-C14:0); L-tyrosine; uracil; L-valine; Xanthine; aldehydo-D-xylose; Zinc.
Boundary reactions, cytoplasm, both ways: Produced biomass; Peptidoglycan polymer (n-1 subunits).

Subsystem: Exchange/demand reaction